Organism: Homo sapiens

Components:
- POR (NADPH--cytochrome P450 reductase, UniProt P16435)
- CYB5R2 (NADH-cytochrome b5 reductase 2, UniProt Q6BCY4)
- RHCG (Ammonium transporter Rh type C, UniProt Q9UBD6)
- RNF115 (E3 ubiquitin-protein ligase RNF115, UniProt Q9Y4L5)

hu.MAP: huMAP3_07747.1
Evidence: machine learning method evidence used in automatic assertion (ECO:0008004)

Complex: Predicted complex CYB5R2-POR-RHCG-RNF115
Complex Portal accession: CPX-16056